Pathway: Rheumatoid arthritis - Dipodomys merriami (Merriam's kangaroo rat)
KEGG pathway dmer05323
Organism: Dipodomys merriami (Merriam's kangaroo rat) (Eukaryotes > Animals > Mammals > Rodents)
The steps and any description are KEGG's general ones. This genome's genes are matched to them by orthology.
Only part of this genome's gene assignments is listed here.
Class: Human Diseases > Immune disease

Interactions and regulation (reference wiring, genes placed by orthology)
Key: -> activation, -| inhibition, => induced expression, =| repressed expression, --- binding, -+- dissociation, ..> indirect effect, -/- lost interaction, ... state change.
Cd80/Cd86 -> Cd28; Ctla4
Vegfa -> Flt1/138840241 [FLT1]
Angpt1 --- Tek
Itgb2/138831896 [ITGB2] --- Icam1
Tlr2/Tlr4 -> Jun/Fos (indirect effect)
Tnfsf11 -> Tnfrsf11a

Genes
138834625: procathepsin L-like isoform X1 [K01365; EC 3.4.22.15]
138834630: procathepsin L-like isoform X1 [K01365; EC 3.4.22.15]
138821504: cathepsin K [K01371; EC 3.4.22.38]
Atp6v1h (138805720): V-type H+-transporting ATPase subunit H [K02144]
Atp6v1a (138832357): V-type H+-transporting ATPase subunit A [K02145; EC 7.1.2.2]
Atp6v0d2 (138805829): V-type H+-transporting ATPase subunit d [K02146]
138806998: V-type H+-transporting ATPase subunit d [K02146]
138815412: V-type H+-transporting ATPase subunit d [K02146]
Atp6v1b1 (138804615): V-type H+-transporting ATPase subunit B [K02147]
Atp6v1b2 (138823329): V-type H+-transporting ATPase subunit B [K02147]
Atp6v1c1 (138805920): V-type H+-transporting ATPase subunit C [K02148]
Atp6v1c2 (138822474): V-type H+-transporting ATPase subunit C [K02148]
138809399: V-type H+-transporting ATPase subunit D [K02149]
Atp6v1d (138833265): V-type H+-transporting ATPase subunit D [K02149]
138816392: V-type H+-transporting ATPase subunit E [K02150]
138817909: V-type H+-transporting ATPase subunit E [K02150]
Atp6v1e2 (138829035): V-type H+-transporting ATPase subunit E [K02150]
Atp6v1f (138809776): V-type H+-transporting ATPase subunit F [K02151]
138819062: V-type H+-transporting ATPase subunit G [K02152]
Atp6v1g1 (138820612): V-type H+-transporting ATPase subunit G [K02152]
Atp6v1g2 (138828253): V-type H+-transporting ATPase subunit G [K02152]
Atp6v1g3 (138841031): V-type H+-transporting ATPase subunit G [K02152]
Atp6v0e2 (138809922): V-type H+-transporting ATPase subunit e [K02153]
Atp6v0e1 (138820207): V-type H+-transporting ATPase subunit e [K02153]
Atp6v0a4 (138809838): V-type H+-transporting ATPase subunit a [K02154]
Tcirg1 (138818790): V-type H+-transporting ATPase subunit a [K02154]
Atp6v0a2 (138828750): V-type H+-transporting ATPase subunit a [K02154]
Atp6v0a1 (138830988): V-type H+-transporting ATPase subunit a [K02154]
138825460: V-type proton ATPase 16 kDa proteolipid subunit c [K02155]
Tnf (138827774): (RefSeq) tumor necrosis factor [K03156]
Ltb (138828251): (RefSeq) lymphotoxin-beta [K03157]
Atp6ap1 (138839965): V-type H+-transporting ATPase S1 subunit [K03662]
Fos (138832169): proto-oncogene protein c-fos [K04379]
Il1a (138821222): (RefSeq) interleukin-1 alpha isoform X1 [K04383]
Jun (138803313): transcription factor AP-1 [K04448]
Il1b (138821217): (RefSeq) interleukin-1 beta [K04519]
Ifng (138837762): (RefSeq) interferon gamma [K04687]
Flt1 (138814136): FMS-like tyrosine kinase 1 [K05096; EC 2.7.10.1]
138840241: FMS-like tyrosine kinase 1 [K05096; EC 2.7.10.1]
Tek (138817705): endothelial-specific receptor tyrosine kinase [K05121; EC 2.7.10.1]
Tnfrsf11a (138831807): (RefSeq) tumor necrosis factor receptor superfamily member 11A [K05147]
Pth (138825038): (RefSeq) parathyroid hormone [K05261]
138833773: parathyroid hormone-like [K05261]
Il6 (138810239): (RefSeq) interleukin-6 [K05405]
138830360: C-C motif chemokine 3-like 1 [K05408]
138830361: C-C motif chemokine 3-like [K05408]
Cd80 (138832338): CD80 antigen [K05412]
Cd86 (138832310): CD86 antigen [K05413]
Il23a (138837563): (RefSeq) interleukin-23 subunit alpha [K05426]
Csf2 (138808039): (RefSeq) granulocyte-macrophage colony-stimulating factor [K05427]
138827149: granulocyte-macrophage colony-stimulating factor-like [K05427]
Il15 (138826840): (RefSeq) interleukin-15 [K05433]
Vegfa (138828031): (RefSeq) vascular endothelial growth factor A, long form isoform X1 [K05448]
Csf1 (138816478): (RefSeq) macrophage colony-stimulating factor 1 isoform X1 [K05453]
Angpt1 (138805939): (RefSeq) angiopoietin-1 isoform X1 [K05465]
Tnfsf11 (138830316): (RefSeq) tumor necrosis factor ligand superfamily member 11 [K05473]
Tnfsf13 (138813231): (RefSeq) tumor necrosis factor ligand superfamily member 13 isoform X1 [K05475]
Tnfsf13b (138814301): (RefSeq) tumor necrosis factor ligand superfamily member 13B [K05476]
Il18 (138838935): (RefSeq) interleukin-18 [K05482]
138821058: growth-regulated alpha protein-like [K05505]
138821074: permeability factor 2-like [K05505]
138820587: alveolar macrophage chemotactic factor-like [K05506]
138831896: integrin beta 2 [K06464]
Itgb2 (138832590): integrin beta 2 [K06464]
Cd28 (138824704): CD28 antigen [K06470]
Icam1 (138813824): intercellular adhesion molecule 1 [K06490]
Ctla4 (138832359): cytotoxic T-lymphocyte-associated protein 4 [K06538]
138828181: HLA class II histocompatibility antigen, DO alpha chain [K06752]
138828193: H-2 class II histocompatibility antigen, E-S beta chain-like isoform X1 [K06752]
Cxcl8 (138820549): (RefSeq) interleukin-8 [K10030]
Cxcl12 (138825990): (RefSeq) stromal cell-derived factor 1 isoform X1 [K10031]
Tlr2 (138826890): toll-like receptor 2 [K10159]
Tlr4 (138820739): toll-like receptor 4 [K10160]
Ccl5 (138830366): (RefSeq) C-C motif chemokine 5 [K12499]
138811181: transforming growth factor beta-1 proprotein isoform X1 [K13375]
138812781: transforming growth factor beta-1 proprotein isoform X1 [K13375]
Tgfb2 (138841041): (RefSeq) transforming growth factor beta-2 proprotein isoform X1 [K13376]
Tgfb3 (138832120): (RefSeq) transforming growth factor beta-3 proprotein isoform X1 [K13377]
Acp5 (138813776): tartrate-resistant acid phosphatase type 5 [K14379; EC 3.1.3.2]
Ccl20 (138828313): (RefSeq) C-C motif chemokine 20 [K14625]
